Nitrogen metabolism - Pseudomonas azotoformans
KEGG pathway pazo00910
Organism: Pseudomonas azotoformans (Prokaryotes > Bacteria > other Gammaproteobacteria > Pseudomonas)
Derived from the reference map by orthology, which does not show that the pathway is active here.
Class: Metabolism > Energy metabolism

[Reactions]
- Nitrite => Ammonia. Ammonia + 3 NAD+ + 2 H2O <=> Nitrite + 3 NADH + 3 H+ (R00787, EC 1.7.1.15). Catalysed by nitrite reductase (NADH) large subunit: AYR47_23605; nitrite reductase (NADH) small subunit: AYR47_23600.
- Carbamoyl phosphate => Carbamate. ATP + Carbamate <=> ADP + Carbamoyl phosphate (R01395, EC 2.7.2.2). Catalysed by carbamate kinase: AYR47_31300.
- Ammonia => L-Glutamine. ATP + L-Glutamate + Ammonia <=> ADP + Orthophosphate + L-Glutamine (R00253, EC 6.3.1.2). Catalysed by glutamine synthetase: AYR47_05425, AYR47_05435, glnA (AYR47_08870), AYR47_14840, AYR47_17780, AYR47_19630.
- L-Glutamate <=> Ammonia. L-Glutamate + NADP+ + H2O <=> 2-Oxoglutarate + Ammonia + NADPH + H+ (R00248, EC 1.4.1.13, 1.4.1.4). Catalysed by glutamate dehydrogenase (NADP+): AYR47_02715; glutamate synthase (NADPH) large chain: gltB (AYR47_09255); glutamate synthase (NADPH) small chain: AYR47_09260.
- L-Glutamine => L-Glutamate. 2 L-Glutamate + NADP+ <=> L-Glutamine + 2-Oxoglutarate + NADPH + H+ (R00114, EC 1.4.1.13). Catalysed by glutamate synthase (NADPH) large chain: gltB; glutamate synthase (NADPH) small chain: AYR47_09260.
- CO2 => HCO3-. HCO3- + H+ <=> CO2 + H2O (R10092, EC 4.2.1.1). Catalysed by carbonic anhydrase: AYR47_07350, AYR47_10645, AYR47_14825.
- HCO3- + Cyanate => Carbamate. Cyanate + H+ + HCO3- <=> CO2 + Carbamate (R03546, EC 4.2.1.104). Catalysed by cyanate lyase: AYR47_14820.
- 2-Nitropropane => Nitrite. Ethylnitronate + Oxygen + Reduced FMN <=> Acetaldehyde + Nitrite + FMN + H2O (R00025, EC 1.13.12.16). Catalysed by nitronate monooxygenase: AYR47_03920, AYR47_22880.
- Formamide => Ammonia + Formate. Formamide + H2O <=> Formate + Ammonia (R00524, EC 3.5.1.49). Catalysed by formamidase: AYR47_12445.
- Nitrile => Ammonia. Nitrile + 2 H2O <=> Carboxylate + Ammonia (R00540, EC 3.5.5.1). Catalysed by nitrilase: AYR47_20845.

[Other genes on the map]
- AYR47_29835: MFS transporter [K02575]
